Gut microbiome atlas model msp_0756: Starch and sucrose metabolism
Organism: unclassified Blautia (metagenomic species pangenome msp_0756)
18 reactions.
The model file names no subsystems; reactions are grouped by the subsystem or pathway that their identifiers have in BiGG, VMH, KEGG or MetaCyc, so a group may be only a fragment of its pathway.

- H2O + CELB => 2 beta-D-Glucose in the cytosol. beta-D-Glucoside glucohydrolase (EC 3.2.1.21), no gene assigned.
- H2O + CELB => 2 D-Glucose in the cytosol. 1,4-beta-D-Glucan glucohydrolase (EC 3.2.1.74, 3.2.1.21), no gene assigned.
- Phosphate + H+ + CELB <=> D-Glucose + Glucose-1-phosphate in the cytosol. Cellobiose:orthophosphate alpha-D-glucosyltransferase (EC 2.4.1.20), no gene assigned.
- Maltose + Amylotriose <=> D-Glucose + Maltotetraose in the cytosol. Amylomaltase (maltotriose) (EC 2.4.1.25), no gene assigned.
- Maltose + Maltotetraose <=> D-Glucose + Maltopentaose in the cytosol. Amylomaltase (maltotetraose) (EC 2.4.1.25), no gene assigned.
- Maltose + Maltopentaose <=> D-Glucose + Maltohexaose in the cytosol. Amylomaltase (maltopentaose) (EC 2.4.1.25), no gene assigned.
- ATP + Glucose-1-phosphate <=> PPi + ADPglucose in the cytosol. ATP:alpha-D-glucose-1-phosphate adenyltransferase (EC 2.7.7.27), no gene assigned.
- Phosphate + H+ + Starch <=> Glucose-1-phosphate + Amylose in the cytosol. 1,4-alpha-D-Glucan:orthophosphate alpha-D-glucosyltransferase (EC 2.4.1.1), no gene assigned.
- beta-D-Glucose 1-phosphate <=> beta-D-Glucose 6-phosphate in the cytosol. beta-D-Glucose 1-phosphate 1,6-phosphomutase (EC 5.4.2.6), no gene assigned.
- H+ + Sucrose + Protein N-pros-phosphohistidine => 6-Phosphosucrose + Protein histidine in the cytosol. Protein-N(pai)-phosphohistidine:sugar N(pai)-phosphotransferase (EC 2.7.1.69), no gene assigned.
- H2O + 6-Phosphosucrose => D-glucose-6-phosphate + D-Fructose in the cytosol. Sucrose 6-phosphate fructohydrolase (EC 3.2.1.26), no gene assigned.
- H2O + Cyclomaltodextrin => Maltodextrin in the cytosol. Cyclomaltodextrin dextrin-hydrolase (decyclizing) (EC 3.2.1.54), no gene assigned.
- H2O + D-Glucoside => D-Glucose + ROH in the cytosol. D-Glucoside glucohydrolase (EC 3.2.1.21), no gene assigned.
- H+ + TRHL + Protein N-pros-phosphohistidine => Trehalose 6-phosphate + Protein histidine in the cytosol. rxn11965 (EC 2.7.1.69), no gene assigned.
- H2O + Trehalose 6-phosphate => D-Glucose + D-glucose-6-phosphate in the cytosol. alpha,alpha-Trehalose-6-phosphate phosphoglucohydrolase (EC 3.2.1.122, 3.2.1.93), no gene assigned.
- Starch => 4 D-Glucose + Maltose in the cytosol. 1,4-alpha-D-Glucan maltohydrolase (EC 3.2.1.2), no gene assigned.
- H2O + Maltose => 2 D-Glucose in the cytosol. alpha-D-Glucoside glucohydrolase (EC 3.2.1.20), no gene assigned.
- H+ + Maltose + Protein N-pros-phosphohistidine => maltose-6-phosphate + Protein histidine in the cytosol. Protein-N(pai)-phosphohistidine:sugar N(pai)-phosphotransferase (EC 2.7.1.69), no gene assigned.